Pentose and glucuronate interconversions in Aureimonas altamirensis DSM 21988
Subsystem of EMBL GEMs Aureimonas altamirensis DSM 21988, a genome-scale metabolic model of Aureimonas altamirensis DSM 21988. It holds 3 reactions and 2 genes.
The model file names no subsystems; reactions are grouped by the subsystem or pathway that their identifiers have in BiGG, VMH, KEGG or MetaCyc, so a group may be only a fragment of its pathway.

1. Ribitol transport in via proton symporter (Rbtt2)
   H+ [extracellular space] + Ribitol [extracellular space] → H+ [cytosol] + Ribitol [cytosol]

2. Ribitol dehydrogenase (RBTDG), EC 1.1.1.56
   NAD+ + Ribitol ⇌ H+ + NADH + D-Ribulose  (cytosol)
   Genes: WP_060601327.1

3. RBK Dr (RBK_Dr), EC 2.7.1.16, 2.7.1.47
   ATP + D-Ribulose → ADP + H+ + D-Ribulose 5-phosphate  (cytosol)
   Genes: WP_060605622.1

Genes: WP_060605622.1, WP_060601327.1